Organism: Candidatus Electrothrix communis, genome GCA_030644725.1 (Thermodesulfobacteriota); 10 of 11 orthologous groups of one pathway present.

- PrsA, Phosphoribosylpyrophosphate synthetase (COG0462; EC 2.7.6.1): QTN59_05665 (WLE98318.1, 306 aa), QTN59_10095 (WLE99170.1, 312 aa)
- HisG, ATP phosphoribosyltransferase (COG0040; EC 2.4.2.17): QTN59_21140 (WLE97165.1, 290 aa)
- HisI1, Phosphoribosyl-AMP cyclohydrolase (COG0139; EC 3.5.4.19): QTN59_21145 (WLE97166.1, 125 aa)
- HisA, Phosphoribosylformimino-5-aminoimidazole carboxamide ribonucleotide (ProFAR) isomerase (COG0106; EC 5.3.1.16): QTN59_15705 (WLE96118.1, 257 aa)
- HisF, Imidazole glycerol-phosphate, synthase subunit (COG0107; EC 4.3.2.10): QTN59_13955 (WLE95777.1, 525 aa)
- HisH, Imidazole glycerol-phosphate synthase, glutamine amidotransferase subunit (COG0118; EC 4.3.2.10): QTN59_13955 (WLE95777.1, 525 aa)
- HisB2, Imidazole glycerol-phosphate dehydratase (COG0131; EC 4.2.1.19): QTN59_16485 (WLE96270.1, 203 aa)
- HisB1/GmhB, Histidinol phosphatase, HAD superfamily (COG0241; EC 3.1.3.15): QTN59_00870 (WLE97391.1, 193 aa)
- HIS2, Histidinol phosphatase, PHP family (COG1387; EC 3.1.3.15): QTN59_06960 (WLE98571.1, 261 aa)
- HisD, Histidinol dehydrogenase (COG0141; EC 1.1.1.23): QTN59_07010 (WLE98581.1, 434 aa)
Not found in this genome: HisI2 (COG0140)

Pathway or system: Histidine biosynthesis.
